MapMan bin: Lipid metabolism > fatty acid biosynthesis > citrate shuttle > MPC pyruvate carrier complex > component MPC1
Species: Daucus carota
Database: MapMan bin assignment (PLAZA 5.0)
Identifier: 5.1.1.5.1
Parent bin: Lipid metabolism > fatty acid biosynthesis > citrate shuttle > MPC pyruvate carrier complex

Genes assigned to this bin (1):
- DCAR_026215
